Organism: Rufibacter ruber. Proteins placed by automatic annotation (unreviewed entries).

Sub-pathway: thiamine diphosphate from thiamine phosphate
Step 1 of 1: thiamine-phosphate kinase (EC 2.7.4.16). Genes: thiL (FHS90_000509, A0A839GA52)
  thiamine phosphate + ATP = thiamine diphosphate + ADP [RHEA:15913]

Pathway: thiamine diphosphate biosynthesis (cofactor biosynthesis) in Rufibacter ruber.
